L-methionine biosynthesis via de novo pathway in Rhodovulum kholense

Class: Amino-acid biosynthesis. Proteins placed by automatic annotation (unreviewed entries).

Sub-pathway: L-homocysteine from O-succinyl-L-homoserine
Step 1 of 1. Genes: metZ (C8N38_102116, A0A8E2VLP3)
  O-succinyl-L-homoserine + hydrogen sulfide = L-homocysteine + succinate [RHEA:27826]

Sub-pathway: L-homoserine from L-aspartate
Step 1 of 3: aspartate kinase (EC 2.7.2.4). Genes: C8N38_10613 (A0A8E2VJF6)
  L-aspartate + ATP = 4-phospho-L-aspartate + ADP [RHEA:23776]
Step 2 of 3: aspartate-semialdehyde dehydrogenase (EC 1.2.1.11). Genes: asd (C8N38_11338, A0A8E2VJM9)
  L-aspartate 4-semialdehyde + phosphate + NADP(+) = 4-phospho-L-aspartate + NADPH + H(+) [RHEA:24284]

Sub-pathway: L-methionine from L-homocysteine (MetH route)
Step 1 of 1: methionine synthase (EC 2.1.1.13). Genes: C8N38_10187 (A0A8E3ASI4)
  (6S)-5-methyl-5,6,7,8-tetrahydrofolate + L-homocysteine = (6S)-5,6,7,8-tetrahydrofolate + L-methionine [RHEA:11172]

Sub-pathway: O-acetyl-L-homoserine from L-homoserine
Step 1 of 1: homoserine O-acetyltransferase (EC 2.3.1.31). Genes: metAA (C8N38_101162, A0A8E3AS59)
  L-homoserine + acetyl-CoA = O-acetyl-L-homoserine + CoA [RHEA:13701]

Not placed at a step:
Other members. Genes: C8N38_10296 (A0A8E3AS47)
